MapMan bin: Protein biosynthesis > organelle machinery > mitochondrial ribosome > small ribosomal subunit proteome > component mtRPS7
Species: Schrenkiella parvula
Database: MapMan bin assignment (PLAZA 5.0)
Identifier: 17.7.1.2.6
Parent bin: Protein biosynthesis > organelle machinery > mitochondrial ribosome > small ribosomal subunit proteome

Genes assigned to this bin (1):
- Sp3g25900
